One subsystem of EMBL GEMs Thermus oshimai JL 2, a genome-scale metabolic model of Thermus oshimai JL 2: 6 reactions and 4 genes.
The model file names no subsystems; reactions are grouped by the subsystem or pathway that their identifiers have in BiGG, VMH, KEGG or MetaCyc, so a group may be only a fragment of its pathway.

- L-Lysine + O2 -> CO2 + H+ + H2O + 5-Aminopentanamide in the cytosol. Lysine oxygenase (EC 1.13.12.2), no gene assigned.
- H2O + 5-Aminopentanamide -> 5-Aminopentanoate + Ammonia in the cytosol. APENTAMAH (EC 3.5.1.30), encoded by WP_016329163.1.
- 2-Oxoglutarate + 5-Aminopentanoate <-> L-Glutamate + 5-Oxopentanoate in the cytosol. 5-aminopentanoate:2-oxoglutarate aminotransferase (EC 2.6.1.48), no gene assigned.
- H2O + NAD+ + 5-Oxopentanoate -> 2 H+ + NADH + Glutarate in the cytosol. Glutarate-semialdehyde:NAD+ oxidoreductase (EC 1.2.1.20), encoded by WP_016330342.1.
- ATP + CoA + Glutarate -> ADP + Phosphate + Glutaryl-CoA in the cytosol. Glutaryl-CoA synthetase (EC 6.2.1.6), encoded by WP_016329018.1.
- FAD + H+ + Glutaryl-CoA -> Crotonoyl-CoA + CO2 + FADH2 in the cytosol. Glutaryl-CoA dehydrogenase (citosol) (EC 1.3.99.7), encoded by WP_016328823.1.

Subsystem: Lysine metabolism